A KEGG organism pathway
Organism: Aurantimonas sp. HBX-1 (Prokaryotes > Bacteria > Alphaproteobacteria > Aurantimonas)
Projected from a reference pathway through KEGG orthologs, so not all of it need apply to this organism.
Only part of this genome's gene assignments is listed here.

[Reaction sequence 1]
1. Pyruvate + Thiamin diphosphate => 2-(alpha-Hydroxyethyl)thiamine diphosphate. Pyruvate + Thiamin diphosphate <=> 2-(alpha-Hydroxyethyl)thiamine diphosphate + CO2 (R00014, EC 1.2.4.1). Catalysed by pyruvate dehydrogenase E1 component subunit alpha: pdhA (LXB15_09045); pyruvate dehydrogenase E1 component subunit beta: LXB15_09040.
2. 2-(alpha-Hydroxyethyl)thiamine diphosphate + Enzyme N6-(lipoyl)lysine <=> [Dihydrolipoyllysine-residue acetyltransferase] S-acetyldihydrolipoyllysine + Thiamin diphosphate (R03270, EC 1.2.4.1). Catalysed by pyruvate dehydrogenase E1 component subunit alpha: pdhA; pyruvate dehydrogenase E1 component subunit beta: LXB15_09040.
3. [Dihydrolipoyllysine-residue acetyltransferase] S-acetyldihydrolipoyllysine => Acetyl-CoA + Enzyme N6-(dihydrolipoyl)lysine. Acetyl-CoA + Enzyme N6-(dihydrolipoyl)lysine <=> CoA + [Dihydrolipoyllysine-residue acetyltransferase] S-acetyldihydrolipoyllysine (R02569, EC 2.3.1.12). Catalysed by pyruvate dehydrogenase E2 component (dihydrolipoyllysine-residue acetyltransferase): LXB15_09030.
* Alternative to steps 1-3: Pyruvate => Acetyl-CoA. Pyruvate + CoA + NAD+ <=> Acetyl-CoA + CO2 + NADH + H+ (R00209, EC 1.2.1.104). Catalysed by pyruvate dehydrogenase E1 component subunit alpha: pdhA; pyruvate dehydrogenase E1 component subunit beta: LXB15_09040; dihydrolipoyl dehydrogenase: lpdA (LXB15_09015), lpdA (LXB15_17955), lpdA (LXB15_19705); pyruvate dehydrogenase E2 component (dihydrolipoyllysine-residue acetyltransferase): LXB15_09030.
4. Enzyme N6-(dihydrolipoyl)lysine <=> Enzyme N6-(lipoyl)lysine. Enzyme N6-(dihydrolipoyl)lysine + NAD+ <=> Enzyme N6-(lipoyl)lysine + NADH + H+ (R07618, EC 1.8.1.4). Catalysed by dihydrolipoyl dehydrogenase: lpdA.

[Reaction sequence 2]
1. Octanoyl-[acp] => [Lipoyl-carrier protein E2]-N6-octanoyl-L-lysine. Octanoyl-[acp] + Lipoyl-carrier protein E2 <=> [Lipoyl-carrier protein E2]-N6-octanoyl-L-lysine + Acyl-carrier protein (R12427, EC 2.3.1.181). Catalysed by lipoyl(octanoyl) transferase: lipB (LXB15_09315).
2. [Lipoyl-carrier protein E2]-N6-octanoyl-L-lysine => Enzyme N6-(dihydrolipoyl)lysine. [Lipoyl-carrier protein E2]-N6-octanoyl-L-lysine + [Fe-S] cluster scaffold protein carrying a [4Fe-4S]2+ cluster + 2 S-Adenosyl-L-methionine + 2 Reduced [2Fe-2S] ferredoxin + 8 H+ <=> Enzyme N6-(dihydrolipoyl)lysine + [Fe-S] cluster scaffold protein + 2 Hydrogen sulfide + 4 Fe2+ + 2 L-Methionine + 2 5'-Deoxyadenosine + 2 Oxidized [2Fe-2S] ferredoxin (R12423, EC 2.8.1.8). Catalysed by lipoyl synthase: lipA (LXB15_09005).
3. From the substrate of step 1: Octanoyl-[acp] => [Glycine cleavage system H]-N6-octanoyl-L-lysine. Octanoyl-[acp] + Glycine cleavage system H <=> [Glycine cleavage system H]-N6-octanoyl-L-lysine + Acyl-carrier protein (R12428, EC 2.3.1.181). Catalysed by lipoyl(octanoyl) transferase: lipB.
4. [Glycine cleavage system H]-N6-octanoyl-L-lysine => Dihydrolipoylprotein. [Glycine cleavage system H]-N6-octanoyl-L-lysine + [Fe-S] cluster scaffold protein carrying a [4Fe-4S]2+ cluster + 2 S-Adenosyl-L-methionine + 2 Reduced [2Fe-2S] ferredoxin + 8 H+ <=> Dihydrolipoylprotein + [Fe-S] cluster scaffold protein + 2 Hydrogen sulfide + 4 Fe2+ + 2 L-Methionine + 2 5'-Deoxyadenosine + 2 Oxidized [2Fe-2S] ferredoxin (R12424, EC 2.8.1.8). Catalysed by lipoyl synthase: lipA.

[Reaction sequence 3]
1. Glycine + Lipoylprotein <=> [Protein]-S8-aminomethyldihydrolipoyllysine + CO2 (R03425, EC 1.4.4.2). Catalysed by glycine cleavage system P protein (glycine dehydrogenase): gcvP (LXB15_11865).
2. [Protein]-S8-aminomethyldihydrolipoyllysine + Tetrahydrofolate <=> Dihydrolipoylprotein + 5,10-Methylenetetrahydrofolate + Ammonia (R04125, EC 2.1.2.10). Catalysed by glycine cleavage system T protein (aminomethyltransferase): gcvT (LXB15_11855).
3. Dihydrolipoylprotein <=> Lipoylprotein. Dihydrolipoylprotein + NAD+ <=> Lipoylprotein + NADH + H+ (R03815, EC 1.8.1.4). Catalysed by dihydrolipoyl dehydrogenase: lpdA.
4. From the substrate of step 2: Glycine + Tetrahydrofolate => Ammonia + 5,10-Methylenetetrahydrofolate. Glycine + Tetrahydrofolate + NAD+ <=> 5,10-Methylenetetrahydrofolate + Ammonia + CO2 + NADH + H+ (R01221, EC 1.4.1.27). Catalysed by glycine cleavage system P protein (glycine dehydrogenase): gcvP; dihydrolipoyl dehydrogenase: lpdA; glycine cleavage system T protein (aminomethyltransferase): gcvT; glycine cleavage system H protein: gcvH (LXB15_11860).

[Further reactions]
* Links Enzyme N6-(dihydrolipoyl)lysine + 2-Methylpropanoyl-CoA and [Dihydrolipoyllysine-residue (2-methylpropanoyl)transferase] S-(2-methylpropanoyl)dihydrolipoyllysine. 2-Methylpropanoyl-CoA + Enzyme N6-(dihydrolipoyl)lysine <=> CoA + [Dihydrolipoyllysine-residue (2-methylpropanoyl)transferase] S-(2-methylpropanoyl)dihydrolipoyllysine (R02662, EC 2.3.1.168). Catalysed by 2-oxoisovalerate dehydrogenase E2 component (dihydrolipoyl transacylase): LXB15_17960.
* Links Enzyme N6-(dihydrolipoyl)lysine + (S)-2-Methylbutanoyl-CoA and [Dihydrolipoyllysine-residue (2-methylpropanoyl)transferase] S-(2-methylbutanoyl)dihydrolipoyllysine. (S)-2-Methylbutanoyl-CoA + Enzyme N6-(dihydrolipoyl)lysine <=> CoA + [Dihydrolipoyllysine-residue (2-methylpropanoyl)transferase] S-(2-methylbutanoyl)dihydrolipoyllysine (R03174, EC 2.3.1.168). Catalysed by 2-oxoisovalerate dehydrogenase E2 component (dihydrolipoyl transacylase): LXB15_17960.
* Links Enzyme N6-(dihydrolipoyl)lysine + 3-Methylbutanoyl-CoA and [Dihydrolipoyllysine-residue (2-methylpropanoyl)transferase] S-(3-methylbutanoyl)dihydrolipoyllysine. 3-Methylbutanoyl-CoA + Enzyme N6-(dihydrolipoyl)lysine <=> CoA + [Dihydrolipoyllysine-residue (2-methylpropanoyl)transferase] S-(3-methylbutanoyl)dihydrolipoyllysine (R04097, EC 2.3.1.168). Catalysed by 2-oxoisovalerate dehydrogenase E2 component (dihydrolipoyl transacylase): LXB15_17960.
* 2-Oxoglutarate + Thiamin diphosphate => 3-Carboxy-1-hydroxypropyl-ThPP. 2-Oxoglutarate + Thiamin diphosphate <=> 3-Carboxy-1-hydroxypropyl-ThPP + CO2 (R00621, EC 1.2.4.2). Catalysed by 2-oxoglutarate dehydrogenase E1 component: LXB15_19685.
* 3-Carboxy-1-hydroxypropyl-ThPP + Enzyme N6-(lipoyl)lysine <=> [Dihydrolipoyllysine-residue succinyltransferase] S-succinyldihydrolipoyllysine + Thiamin diphosphate (R03316, EC 1.2.4.2). Catalysed by 2-oxoglutarate dehydrogenase E1 component: LXB15_19685.
* [Dihydrolipoyllysine-residue succinyltransferase] S-glutaryldihydrolipoyllysine => Enzyme N6-(dihydrolipoyl)lysine + Glutaryl-CoA. Glutaryl-CoA + Enzyme N6-(dihydrolipoyl)lysine <=> CoA + [Dihydrolipoyllysine-residue succinyltransferase] S-glutaryldihydrolipoyllysine (R02571, EC 2.3.1.61). Catalysed by 2-oxoglutarate dehydrogenase E2 component (dihydrolipoamide succinyltransferase): odhB (LXB15_19690).
* [Dihydrolipoyllysine-residue succinyltransferase] S-succinyldihydrolipoyllysine => Succinyl-CoA + Enzyme N6-(dihydrolipoyl)lysine. Succinyl-CoA + Enzyme N6-(dihydrolipoyl)lysine <=> CoA + [Dihydrolipoyllysine-residue succinyltransferase] S-succinyldihydrolipoyllysine (R02570, EC 2.3.1.61). Catalysed by 2-oxoglutarate dehydrogenase E2 component (dihydrolipoamide succinyltransferase): odhB.

The pathway described above: Lipoic acid metabolism - Aurantimonas sp. HBX-1
KEGG pathway aub00785
Class: Metabolism > Metabolism of cofactors and vitamins

[Modules complete in this genome]
* Glycine cleavage system (M00621)
* Pyruvate oxidation, pyruvate => acetyl-CoA (M00307)
* Lipoic acid biosynthesis, plants and bacteria, octanoyl-ACP => dihydrolipoyl-E2/H (M00881)
